Protein lipoylation via exogenous pathway in Amanita thiersii Skay4041

Class: Protein modification. Proteins placed by automatic annotation (unreviewed entries).

Other members. Genes: AMATHDRAFT_121908 (A0A2A9NGL4)
